Organism: Arabidopsis thaliana

Receptors in cell-cell communication lists:
- RPP8 (Disease resistance protein RPP8): listed by PlantPhoneDB; from STRING

Ligand: AT1G31550